Thiamine diphosphate biosynthesis in Planctomyces bekefii

Class: Cofactor biosynthesis. Proteins placed by automatic annotation (unreviewed entries).

Other members. Genes: E3A20_08750 (A0A5C6M7C3)
